PABPC1
Organism: Homo sapiens

Predicted complexes listed under this subunit:
1. PABPC1, PABPC4 [hu.MAP2]
2. PABPC1, PABPC4, PAIP1 [hu.MAP2]
3. PABPC1, PABPC4, LARP1 [hu.MAP2]
4. PABPC1, ETF1, SMG1, RBM8A [CFinder, Compleat]
5. ANKRD17, PABPC1, LARP4, PAIP2, PAIP1, ZCCHC3 [hu.MAP2]
6. ATG13, PABPC1, ULK2, ATG101, PAIP1 [Compleat, NetworkBlast]
7. HNRNPA1, PABPC1, HNRNPK, SRSF3, PABPC4, SREK1 [Compleat, NetworkBlast]
8. PABPC1, MTREX, TENT4A, ZCCHC7, TENT4B, DCLRE1B [Compleat, NetworkBlast]
9. PABPC1, DDX60L, TENT4A, ZCCHC7, TENT4B, DCLRE1B [Compleat, NetworkBlast]
10. PRPF40A, PABPC1, PAN2, PAN3, CCT7, ATAD3A, MRPL39 [Compleat, NetworkBlast]
11. PABPC1, MTREX, HNRNPK, PCBP1, PCBP2, TENT4A, CARM1, ZCCHC7, TENT4B [Compleat, NetworkBlast]
12. CELF2, PABPC1, CDK9, PCBP4, HNRNPK, EWSR1, HNRNPD, PCBP1, PCBP2, CELF3, QKI, RBFOX1 [Compleat, NetworkBlast]
13. SYNCRIP, HNRNPA1, PABPC1, HNRNPK, SRSF3, KHDRBS1, SMAD1, KHDRBS2, SREK1, PRMT1, VPS51 [Compleat, NetworkBlast]
14. NME4, LSM1, LSM8, PABPC1, DDX6, LSM3, LSM6, DCP2, DCP1B, XRN1, UPF1, EDC3, YJU2, DCP1A, LSM4 [Compleat, NetworkBlast]
15. PCF11, PABPC1, CSTF2, PAPOLA, CPSF1, CSTF3, PCBP2, FIP1L1, RBBP6, CLP1, WDR33, SSU72, CPSF2, CPSF3, RBM8A [Compleat, NetworkBlast]
16. PCF11, CPSF4, HNRNPA1, PABPC1, CSTF2, PAPOLA, CPSF1, CSTF3, FIP1L1, RBBP6, CLP1, WDR33, SSU72, CPSF2, CPSF3 [Compleat, NetworkBlast]